L-leucine biosynthesis in Pseudazoarcus pumilus

Class: Amino-acid biosynthesis. Proteins placed by automatic annotation (unreviewed entries).

Sub-pathway: L-leucine from 3-methyl-2-oxobutanoate
Step 1 of 4: 2-isopropylmalate synthase (EC 2.3.3.13). Genes: leuA (C0099_09715, A0A2I6S7H5)
  3-methyl-2-oxobutanoate + acetyl-CoA + H2O = (2S)-2-isopropylmalate + CoA + H(+) [RHEA:21524]
Step 2 of 4: 3-isopropylmalate dehydratase (EC 4.2.1.33). Genes: leuC (C0099_07155, A0A2I6S643), leuD (C0099_07165, A0A2I6S644)
  (2R,3S)-3-isopropylmalate = (2S)-2-isopropylmalate [RHEA:32287]
Step 3 of 4: 3-isopropylmalate dehydrogenase (EC 1.1.1.85). Genes: leuB (C0099_07170, A0A2I6S638)
  (2R,3S)-3-isopropylmalate + NAD(+) = 4-methyl-2-oxopentanoate + CO2 + NADH [RHEA:32271]
Step 4 of 4: branched-chain-amino-acid transaminase (EC 2.6.1.42). Genes: ilvE (C0099_06925, A0A2I6S5Z8)
  L-valine + 2-oxoglutarate = 3-methyl-2-oxobutanoate + L-glutamate [RHEA:24813]
  L-leucine + 2-oxoglutarate = 4-methyl-2-oxopentanoate + L-glutamate [RHEA:18321]
  L-isoleucine + 2-oxoglutarate = (S)-3-methyl-2-oxopentanoate + L-glutamate [RHEA:24801]
